Glyoxylate cycle in Arachis hypogaea

Class: Carbohydrate metabolism. Proteins placed by automatic annotation (unreviewed entries).

Sub-pathway: (S)-malate from isocitrate
Step 1 of 2: isocitrate lyase (EC 4.1.3.1). Genes: Ahy_B03g067096 (A0A445A5U3), Ahy_A03g015621 (A0A445E0V5)
  D-threo-isocitrate = glyoxylate + succinate [RHEA:13245]
Step 2 of 2: malate synthase (EC 2.3.3.9). Genes: Ahy_B01g054208 (A0A445ATH7), Ahy_A10g050127 (A0A445B8M9), Ahy_A10g050129 (A0A445B8N4), Ahy_A01g002420 (A0A445EQN9), Ahy_A01g002422 (A0A445EQZ7)
  glyoxylate + acetyl-CoA + H2O = (S)-malate + CoA + H(+) [RHEA:18181]

Not placed at a step:
Other members. Genes: aceB (A0A7T4X3Y4)
